One subsystem of EMBL GEMs Derxia gummosa DSM 723, a genome-scale metabolic model of Derxia gummosa DSM 723: 38 reactions and 32 genes.
The model file names no subsystems; reactions are grouped by the subsystem or pathway that their identifiers have in BiGG, VMH, KEGG or MetaCyc, so a group may be only a fragment of its pathway.

- H+ [cytosol] + 2 Chloride [periplasm] → 2 Chloride [cytosol] + H+ [periplasm]. Chloride transport out via proton antiport (2:1) (periplasm), encoded by WP_051379085.1.
- 4 Cu+ + 4 H+ + O2 → 4 Cu2+ + 2 H2O in the periplasm. Cuprous Oxidase (Cu+1) (EC 1.16.3), encoded by WP_028312029.1.
- Cu2+ [periplasm] → Cu2+ [cytosol]. Copper transport in via permease (no H+), encoded by WP_034410348.1.
- ATP [cytosol] + Cu2+ [cytosol] + H2O [cytosol] → ADP [cytosol] + H+ [cytosol] + Phosphate [cytosol] + Cu2+ [periplasm]. Copper (Cu+2) ABC transporter (periplasm) (EC 3.6.3.4), encoded by WP_028312933.1.
- Enterochelin + UDPglucose → H+ + UDP + Enterobactin monoglycosylated in the cytosol. Glycosyl transferase, no gene assigned.
- UDPglucose + Enterobactin monoglycosylated → H+ + UDP + Salmochelin-S4 in the cytosol. Glycosyl transferase, no gene assigned.
- Reduced FMN + Isethionic acid + O2 → FMN + Glycolaldehyde + H+ + H2O + Sulfite in the cytosol. FMNH2-dependent monooxygenase (EC 1.14.14.5), encoded by WP_028311162.1.
- Reduced FMN + Methanesulfonate + O2 → Formaldehyde + FMN + H+ + H2O + Sulfite in the cytosol. FMNH2-dependent monooxygenase (methanesulfonate) (EC 1.14.14.5), encoded by WP_028311162.1.
- Ethanesulfonate + Reduced FMN + O2 → Acetaldehyde + FMN + H+ + H2O + Sulfite in the cytosol. FMNH2-dependent monooxygenase (ethanesulfonate), encoded by WP_028311162.1.
- Butanesulfonate + Reduced FMN + O2 → Butanal + FMN + H+ + H2O + Sulfite in the cytosol. FMNH2-dependent monooxygenase (butanesulfonate) (EC 1.14.14.5), encoded by WP_028311162.1.
- Reduced FMN + O2 + Sulfoacetate → FMN + Glyoxylate + H+ + H2O + Sulfite in the cytosol. FMNH2-dependent monooxygenase (sulfoacetate), encoded by WP_028311162.1.
- ATP [cytosol] + H2O [cytosol] + Fe2+ [periplasm] → ADP [cytosol] + Fe2+ [cytosol] + H+ [cytosol] + Phosphate [cytosol]. Iron (II) transport via ABC system (periplasm), encoded by WP_028311521.1.
- Fe2+ [periplasm] → Fe2+ [cytosol]. Iron (+2) transport in via permease (no H+), encoded by WP_034410348.1.
- Enterochelin [periplasm] + H+ [periplasm] → H+ [cytosol] + Enterochelin [extracellular space]. Enterochelin transport (secretion periplasm), encoded by WP_034412162.1 or WP_084544783.1.
- 4 Fe2+ + 4 H+ + O2 → 4 Fe3+ + 2 H2O in the periplasm. Ferroxidase (EC 1.16.3.1), encoded by WP_028312029.1.
- ATP [cytosol] + H2O [cytosol] + Magnesium [periplasm] → ADP [cytosol] + H+ [cytosol] + Magnesium [cytosol] + Phosphate [cytosol]. Magnesium (Mg+2) ABC transporter (ubtake, periplasm) (EC 3.6.3.2), encoded by WP_084544769.1 or WP_084544957.1.
- ATP [cytosol] + H2O [cytosol] + Molybdate [periplasm] → ADP [cytosol] + H+ [cytosol] + Molybdate [cytosol] + Phosphate [cytosol]. Molybdate transport via ABC system (periplasm) (EC 3.6.3.29), encoded by (WP_034412249.1 and WP_051379015.1 and WP_084545293.1) or (WP_028310332.1 and WP_028310333.1 and WP_034410386.1 and WP_034410391.1).
- Sodium [cytosol] + 2 H+ [periplasm] → 2 H+ [cytosol] + Sodium [periplasm]. Sodium proton antiporter (H:NA is 2) (periplasm), encoded by WP_084545305.1.
- Sodium [cytosol] + H+ [periplasm] → H+ [cytosol] + Sodium [periplasm]. Sodium transport out via proton antiport (cytoplasm to periplasm), encoded by WP_051378993.1.
- Ammonium [periplasm] ⇌ Ammonium [cytosol]. Ammonia reversible transport (periplasm), encoded by WP_051378761.1 (can also be spontaneous).
- O2 [periplasm] ⇌ O2 [cytosol]. O2 transport via diffusion (periplasm), spontaneous (no gene).
- ATP [cytosol] + H2O [cytosol] + Phosphate [periplasm] → ADP [cytosol] + H+ [cytosol] + 2 Phosphate [cytosol]. Phosphate transport via ABC system (uptake, periplasm) (EC 3.6.3.27), encoded by WP_028312479.1 and WP_028312480.1 and WP_034412162.1 and WP_034412356.1.
- H+ [periplasm] + Salmochelin-S4 [periplasm] → H+ [cytosol] + Salmochelin-S4 [extracellular space]. Salmochelin S4 transport secretion periplasm, no gene assigned.
- ATP [cytosol] + H2O [cytosol] + Sulfate [periplasm] → ADP [cytosol] + H+ [cytosol] + Phosphate [cytosol] + Sulfate [cytosol]. Sulfate transport via ABC system (periplasm) (EC 3.6.3.25), encoded by (WP_034412249.1 and WP_051379015.1 and WP_084545293.1) or (WP_028310332.1 and WP_028310333.1 and WP_034410386.1 and WP_034410391.1).
- ATP [cytosol] + H2O [cytosol] + Thiosulfate [periplasm] → ADP [cytosol] + H+ [cytosol] + Phosphate [cytosol] + Thiosulfate [cytosol]. Thiosulfate transport via ABC system (periplasm) (EC 3.6.3.25), encoded by WP_028310332.1 and WP_028310333.1 and WP_034410386.1 and WP_034410391.1.
- Cadmium [cytosol] + H+ [periplasm] → H+ [cytosol] + Cadmium [periplasm]. Cadmium (Cd+2) transport out via proton antiport (periplasm), encoded by WP_084545297.1.
- Cadmium [periplasm] → Cadmium [cytosol]. Cadmium (+2) transport in via permease (no H+), encoded by WP_034410348.1.
- Co2+ [cytosol] + H+ [periplasm] → H+ [cytosol] + Co2+ [periplasm]. Cobalt (Co+2) transport out via proton antiport (periplasm), encoded by WP_084545297.1.
- Co2+ [periplasm] → Co2+ [cytosol]. Cobalt transport in via permease (no H+), encoded by WP_034410348.1.
- ATP [cytosol] + H2O [cytosol] + Potassium [periplasm] → ADP [cytosol] + H+ [cytosol] + Potassium [cytosol] + Phosphate [cytosol]. Potassium ABC transporter (periplasm) (EC 3.6.3.12), encoded by WP_028311545.1 and WP_028311546.1 and WP_084545010.1.
- Potassium [cytosol] + H+ [periplasm] → H+ [cytosol] + Potassium [periplasm]. Potassium transport out via proton antiport (periplasm), encoded by WP_028310384.1 or WP_034409994.1 or WP_051378993.1 or WP_084545142.1.
- H+ [periplasm] + Potassium [periplasm] → H+ [cytosol] + Potassium [cytosol]. Potassium transport in via proton symport (periplasm), encoded by WP_051378844.1 or WP_084544945.1.
- Mn2+ [cytosol] + H+ [periplasm] → H+ [cytosol] + Mn2+ [periplasm]. Manganese (Mn+2) transport out via proton antiport (periplasm), encoded by WP_084545297.1.
- Mn2+ [periplasm] → Mn2+ [cytosol]. Manganese transport in via permease (no H+), encoded by WP_034410348.1.
- Nickel [cytosol] + H+ [periplasm] → H+ [cytosol] + Nickel [periplasm]. Nickle (Ni+2) transport out via proton antiport (periplasm), encoded by WP_084545297.1.
- ATP [cytosol] + H2O [cytosol] + Nickel [periplasm] → ADP [cytosol] + H+ [cytosol] + Nickel [cytosol] + Phosphate [cytosol]. Nickel transport via ABC system (uptake, periplasm) (EC 3.6.3.24), encoded by WP_084544957.1.
- Zinc [cytosol] + H+ [periplasm] → H+ [cytosol] + Zinc [periplasm]. Zinc (Zn+2) transport out via proton antiport (periplasm), encoded by WP_084545297.1.
- Zinc [periplasm] → Zinc [cytosol]. Zinc transport in via permease (no H+), encoded by WP_034410348.1.

Genes: WP_084545297.1, WP_034410348.1, WP_051379085.1, WP_028312029.1, WP_028312933.1, WP_028311162.1, WP_028311521.1, WP_034412162.1, WP_084544783.1, WP_028311545.1, WP_028311546.1, WP_084545010.1, WP_051378844.1, WP_084544945.1, WP_028310384.1, WP_034409994.1, WP_051378993.1, WP_084545142.1, WP_084544769.1, WP_084544957.1, WP_034412249.1, WP_051379015.1, WP_084545293.1, WP_028310332.1, WP_028310333.1, WP_034410386.1, WP_034410391.1, WP_084545305.1, WP_051378761.1, WP_028312479.1, WP_028312480.1, WP_034412356.1

Subsystem: Inorganic Ion Transport and Metabolism